MapMan bin: Protein homeostasis > proteolysis > serine-type peptidase activities > chloroplast Clp-type protease complex > non-proteolytic core component ClpR
Species: Durio zibethinus
Database: MapMan bin assignment (PLAZA 5.0)
Identifier: 19.4.2.9.2
Parent bin: Protein homeostasis > proteolysis > serine-type peptidase activities > chloroplast Clp-type protease complex

Genes assigned to this bin (3):
- Duzib084G1330
- Duzib106G1487
- Duzib132G0689
